Siroheme biosynthesis in Paraburkholderia antibiotica

Class: Porphyrin-containing compound metabolism. Proteins placed by automatic annotation (unreviewed entries).

Other members. Genes: cobA (HHL14_04110, A0A7X9X235), cobA (HHL14_08655, A0A7X9X3U5)
